A KEGG organism pathway
Organism: Streptomyces changanensis (Prokaryotes > Bacteria > Actinomycetota > Streptomyces)
Projected from a reference pathway through KEGG orthologs, so not all of it need apply to this organism.

## Reaction sequence 1
1) Propanoyl-CoA => (S)-Methylmalonyl-CoA. ATP + Propanoyl-CoA + HCO3- <=> ADP + Orthophosphate + (S)-Methylmalonyl-CoA (R01859, EC 6.4.1.3). Catalysed by acetyl-CoA/propionyl-CoA/long-chain acyl-CoA carboxylase, biotin carboxylase, biotin carboxyl carrier protein: NRO40_18900; propionyl-CoA/long-chain acyl-CoA carboxylase carboxyl transferase subunit: NRO40_18935; acyl-CoA carboxylase epsilon subunit: NRO40_18930.
2) (S)-Methylmalonyl-CoA <=> (R)-Methylmalonyl-CoA. (R)-Methylmalonyl-CoA <=> (S)-Methylmalonyl-CoA (R02765, EC 5.1.99.1). Catalysed by methylmalonyl-CoA/ethylmalonyl-CoA epimerase: mce (NRO40_20795).
3) (R)-Methylmalonyl-CoA <=> Succinyl-CoA (R00833, EC 5.4.99.2). Catalysed by methylmalonyl-CoA mutase, N-terminal domain: NRO40_18680.

## Further reactions
* Propenoyl-CoA <=> 3-Hydroxypropionyl-CoA. 3-Hydroxypropionyl-CoA <=> Propenoyl-CoA + H2O (R03045, EC 4.2.1.17). Catalysed by enoyl-CoA hydratase: NRO40_21060; 3-hydroxyacyl-CoA dehydrogenase / enoyl-CoA hydratase / 3-hydroxybutyryl-CoA epimerase: NRO40_25250.
* 3-Oxopropanoate => Acetyl-CoA. 3-Oxopropanoate + CoA + NAD+ <=> Acetyl-CoA + CO2 + NADH + H+ (R00705, EC 1.2.1.18, 1.2.1.27). Catalysed by malonate-semialdehyde dehydrogenase (acetylating) / methylmalonate-semialdehyde dehydrogenase: NRO40_10045.
* 3-Oxopropanoate => Acetyl-CoA. 3-Oxopropanoate + CoA + NADP+ <=> Acetyl-CoA + CO2 + NADPH + H+ (R00706, EC 1.2.1.18). Catalysed by malonate-semialdehyde dehydrogenase (acetylating) / methylmalonate-semialdehyde dehydrogenase: NRO40_10045.
* (Z)-But-2-ene-1,2,3-tricarboxylate <=> (2S,3R)-3-Hydroxybutane-1,2,3-tricarboxylate. (2S,3R)-3-Hydroxybutane-1,2,3-tricarboxylate <=> (Z)-But-2-ene-1,2,3-tricarboxylate + H2O (R04425, EC 4.2.1.99). Catalysed by aconitate hydratase A / 2-methylisocitrate dehydratase: NRO40_23445.
* Propanoyl-CoA <=> Propionyladenylate. Propionyladenylate + CoA <=> AMP + Propanoyl-CoA (R00926, EC 6.2.1.1). Catalysed by acetyl-CoA synthetase: acs (NRO40_16310), NRO40_24345.
* Propionyladenylate <=> Propanoate. ATP + Propanoate <=> Diphosphate + Propionyladenylate (R01354, EC 6.2.1.1). Catalysed by acetyl-CoA synthetase: acs, NRO40_24345.
* Propanoate <=> Propanoyl-CoA. ATP + Propanoate + CoA <=> ADP + Orthophosphate + Propanoyl-CoA (R00920, EC 6.2.1.13). Catalysed by acetate---CoA ligase (ADP-forming): NRO40_12935.
* Propanoyl phosphate <=> Propanoyl-CoA. Propanoyl-CoA + Orthophosphate <=> Propanoyl phosphate + CoA (R00921, EC 2.3.1.8). Catalysed by phosphate acetyltransferase: pta (NRO40_20910).
* Thiamin diphosphate + 2-Oxobutanoate => 2-(alpha-Hydroxypropyl)thiamine diphosphate. 2-Oxobutanoate + Thiamin diphosphate <=> 2-(alpha-Hydroxypropyl)thiamine diphosphate + CO2 (R10996, EC 1.2.4.4). Catalysed by 2-oxoisovalerate dehydrogenase E1 component subunit alpha: pdhA (NRO40_14520), pdhA (NRO40_14605); 2-oxoisovalerate dehydrogenase E1 component subunit beta: NRO40_14515, NRO40_14600.
* 2-(alpha-Hydroxypropyl)thiamine diphosphate + Enzyme N6-(lipoyl)lysine <=> Enzyme N6-(S-propyldihydrolipoyl)lysine + Thiamin diphosphate (R10997, EC 1.2.4.4). Catalysed by 2-oxoisovalerate dehydrogenase E1 component subunit alpha: pdhA; 2-oxoisovalerate dehydrogenase E1 component subunit beta: NRO40_14515, NRO40_14600.
* Enzyme N6-(S-propyldihydrolipoyl)lysine => Enzyme N6-(dihydrolipoyl)lysine + Propanoyl-CoA. Propanoyl-CoA + Enzyme N6-(dihydrolipoyl)lysine <=> CoA + Enzyme N6-(S-propyldihydrolipoyl)lysine (R10998, EC 2.3.1.168). Catalysed by 2-oxoisovalerate dehydrogenase E2 component (dihydrolipoyl transacylase): NRO40_14505, NRO40_14585.
* Enzyme N6-(dihydrolipoyl)lysine => Enzyme N6-(lipoyl)lysine. Enzyme N6-(dihydrolipoyl)lysine + NAD+ <=> Enzyme N6-(lipoyl)lysine + NADH + H+ (R07618, EC 1.8.1.4). Catalysed by dihydrolipoyl dehydrogenase: lpdA (NRO40_07520), lpdA (NRO40_15235).
* Propanoate <=> Propanoyl phosphate. ATP + Propanoate <=> ADP + Propanoyl phosphate (R01353, EC 2.7.2.1). Catalysed by acetate kinase: NRO40_20905.
* beta-Alanine <=> 3-Oxopropanoate. beta-Alanine + 2-Oxoglutarate <=> 3-Oxopropanoate + L-Glutamate (R00908, EC 2.6.1.19). Catalysed by 4-aminobutyrate aminotransferase: NRO40_24620; 4-aminobutyrate aminotransferase / (S)-3-amino-2-methylpropionate transaminase / 5-aminovalerate transaminase: gabT (NRO40_21955).
* Acetyl-CoA => Malonyl-CoA. ATP + Acetyl-CoA + HCO3- <=> ADP + Orthophosphate + Malonyl-CoA (R00742, EC 6.4.1.2). Catalysed by acetyl-CoA/propionyl-CoA/long-chain acyl-CoA carboxylase, biotin carboxylase, biotin carboxyl carrier protein: NRO40_18900.
* (S)-Methylmalonate semialdehyde => Propanoyl-CoA. (S)-Methylmalonate semialdehyde + CoA + NAD+ <=> Propanoyl-CoA + CO2 + NADH + H+ (R00935, EC 1.2.1.27). Catalysed by malonate-semialdehyde dehydrogenase (acetylating) / methylmalonate-semialdehyde dehydrogenase: NRO40_10045.
* Succinate <=> Succinyl-CoA. ATP + Succinate + CoA <=> ADP + Orthophosphate + Succinyl-CoA (R00405, EC 6.2.1.5). Catalysed by succinyl-CoA synthetase alpha subunit: sucD (NRO40_18400); succinyl-CoA synthetase beta subunit: sucC (NRO40_18395).

## Compounds on the reference map, across all species
Acetyl-CoA; Oxaloacetate; Succinate; Thiamin diphosphate; Malonyl-CoA; Succinyl-CoA; beta-Alanine; Propanoyl-CoA; 2-Oxobutanoate; Glycerone phosphate; Propanoate; (S)-Lactate; 3-Oxopropanoate; (S)-Lactaldehyde; Propanal; Acrylic acid; Methylglyoxal; Propane-1,2-diol; (S)-Methylmalonyl-CoA; Propynoate; Lactoyl-CoA; Propenoyl-CoA; 3-Hydroxypropanoate; (R)-Methylmalonyl-CoA; Methylmalonate; 2-Methylcitrate; beta-Alanyl-CoA; Propanoyl phosphate; (Z)-But-2-ene-1,2,3-tricarboxylate; (2S,3R)-3-Hydroxybutane-1,2,3-tricarboxylate; Hydroxyacetone; 3-Hydroxypropionyl-CoA; Propane-1-ol; Propionyladenylate; 2-Hydroxybutanoic acid; 3-Oxopropionyl-CoA; (S)-Methylmalonate semialdehyde; Enzyme N6-(lipoyl)lysine; Enzyme N6-(dihydrolipoyl)lysine; 2-(alpha-Hydroxypropyl)thiamine diphosphate; Enzyme N6-(S-propyldihydrolipoyl)lysine; 2-Methyl-trans-aconitate

Name of this pathway: Propanoate metabolism - Streptomyces changanensis
KEGG pathway schg00640
Class: Metabolism > Carbohydrate metabolism

## Related pathways
* Glycolysis / Gluconeogenesis; Citrate cycle (TCA cycle); Glycine, serine and threonine metabolism; Cysteine and methionine metabolism; Valine, leucine and isoleucine degradation; beta-Alanine metabolism; Pyruvate metabolism; C5-Branched dibasic acid metabolism; Pantothenate and CoA biosynthesis
